# Streptomycin biosynthesis - Cognaticolwellia beringensis
KEGG pathway cber00521
Organism: Cognaticolwellia beringensis (Prokaryotes > Bacteria > other Gammaproteobacteria > Cognaticolwellia)
Derived from the reference map by orthology, which does not show that the pathway is active here.
Class: Metabolism > Biosynthesis of other secondary metabolites

[dTDP-L-Rha biosynthesis, Glc-1P => dTDP-L-Rha (module M00793, complete in this genome)]
(1) D-Glucose 1-phosphate => dTDP-glucose. dTTP + D-Glucose 1-phosphate <=> Diphosphate + dTDP-glucose (R02328, EC 2.7.7.24). Catalysed by glucose-1-phosphate thymidylyltransferase: rfbA (B5D82_01930).
(2) dTDP-glucose => dTDP-4-oxo-6-deoxy-D-glucose. dTDP-glucose <=> dTDP-4-oxo-6-deoxy-D-glucose + H2O (R06513, EC 4.2.1.46). Catalysed by dTDP-glucose 4,6-dehydratase: rfbB (B5D82_01945).
(3) dTDP-4-oxo-6-deoxy-D-glucose <=> dTDP-4-dehydro-beta-L-rhamnose (R06514, EC 5.1.3.13). Catalysed by dTDP-4-dehydrorhamnose 3,5-epimerase: rfbC (B5D82_01935).
(4) dTDP-4-dehydro-beta-L-rhamnose => dTDP-L-rhamnose. dTDP-L-rhamnose + NADP+ <=> dTDP-4-dehydro-beta-L-rhamnose + NADPH + H+ (R02777, EC 1.1.1.133). Catalysed by dTDP-4-dehydrorhamnose reductase: B5D82_01875, rfbD (B5D82_01940).

[Further reactions]
D-Glucose 1-phosphate <=> D-Glucose 6-phosphate (R08639, EC 5.4.2.2). Catalysed by phosphoglucomutase: B5D82_13595, B5D82_05530.
1D-myo-Inositol 3-phosphate => myo-Inositol. 1D-myo-Inositol 3-phosphate + H2O <=> myo-Inositol + Orthophosphate (R01187, EC 3.1.3.25). Catalysed by myo-inositol-1(or 4)-monophosphatase: B5D82_02410.
D-Glucose => D-Glucose 6-phosphate. ATP + D-Glucose <=> ADP + D-Glucose 6-phosphate (R00299, EC 2.7.1.2). Catalysed by glucokinase: B5D82_17030.

[Modules complete in this genome]
dTDP-L-Rha biosynthesis, Glc-1P => dTDP-L-Rha (M00793)
